Organism: Arboricoccus pini. Proteins placed by automatic annotation (unreviewed entries).

Member: anhydro-N-acetylmuramic acid kinase (EC 2.7.1.170). Genes: anmK (SAMN07250955_101493, A0A212Q8P9)
  1,6-anhydro-N-acetyl-beta-muramate + ATP + H2O = N-acetyl-D-muramate 6-phosphate + ADP + H(+) [RHEA:24952]

Pathway: peptidoglycan recycling (cell wall biogenesis) in Arboricoccus pini.
